Pathway: Flagellar assembly - Mucilaginibacter aureus
KEGG pathway maue02040
Organism: Mucilaginibacter aureus (Prokaryotes > Bacteria > Bacteroidota > Mucilaginibacter)
Derived from the reference map by orthology, which does not show that the pathway is active here.
Only part of this genome's gene assignments is listed here.
Class: Cellular Processes > Cell motility

[Genes]
- rpoN (ACFGVR_14095): RNA polymerase sigma-54 factor [K03092]
